One subsystem of EMBL GEMs Leisingera daeponensis DSM 23529, a genome-scale metabolic model of Leisingera daeponensis DSM 23529: 5 reactions and 1 gene.
The model file names no subsystems; reactions are grouped by the subsystem or pathway that their identifiers have in BiGG, VMH, KEGG or MetaCyc, so a group may be only a fragment of its pathway.

- Acetyl-CoA + Decanoyl CoA <=> 3-Oxododecanoyl-CoA + CoA in the cytosol. Acetyl CoA C acyltransferase  decanoyl CoA (EC 2.3.1.16), no gene assigned.
- Acetyl-CoA + Dodecanoyl CoA n C120CoA <=> 3-Oxotetradecanoyl-CoA + CoA in the cytosol. Acetyl CoA C acyltransferase  dodecanoyl CoA, no gene assigned.
- O2 + 2 2-Methylbutanoyl-CoA => 2 H2O + 2 Trans-2-Methylbut-2-enoyl-CoA in the cytosol. Acyl CoA dehydrogenase  2 methylbutnoyl CoA (EC 1.3.99.2), encoded by WP_027243983.1.
- NAD+ + Decanoyl CoA <=> Trans-Dec-2-enoyl-CoA + H+ + NADH in the cytosol. Acyl CoA dehydrogenase  decanoyl CoA (EC 1.1.1, 1.3.99.3), encoded by WP_027243983.1.
- NAD+ + Dodecanoyl CoA n C120CoA <=> H+ + NADH + Trans Dodec 2 enoyl CoA in the cytosol. Acyl CoA dehydrogenase  dodecanoyl CoA, encoded by WP_027243983.1.

Subsystem: Lipids